MapMan bin: Cellular respiration > oxidative phosphorylation > NADH dehydrogenase complex > non-core modules > beta subcomplex > component NDUFB10
Species: Oryza sativa ssp. indica
Database: MapMan bin assignment (PLAZA 5.0)
Identifier: 2.4.1.4.2.8
Parent bin: Cellular respiration > oxidative phosphorylation > NADH dehydrogenase complex > non-core modules > beta subcomplex

Genes assigned to this bin (1):
- OsR498G1019247300.01
